Organism: Spiribacter aquaticus. Proteins placed by automatic annotation (unreviewed entries).

Sub-pathway: ADP-L-glycero-beta-D-manno-heptose from D-glycero-beta-D-manno-heptose 7-phosphate
Step 1 of 4: D-glycero-beta-D-manno-heptose-7-phosphate kinase (EC 2.7.1.167); D-glycero-beta-D-manno-heptose 1-phosphate adenylyltransferase (EC 2.7.7.70). Genes: hldE (FPL11_01660, A0A557RML1)
  D-glycero-beta-D-manno-heptose 7-phosphate + ATP = D-glycero-beta-D-manno-heptose 1,7-bisphosphate + ADP + H(+) [RHEA:27473]
  D-glycero-beta-D-manno-heptose 1-phosphate + ATP + H(+) = ADP-D-glycero-beta-D-manno-heptose + diphosphate [RHEA:27465]
Step 4 of 4: ADP-glyceromanno-heptose 6-epimerase (EC 5.1.3.20). Genes: rfaD (FPL11_01600, A0A557RMK6)
  ADP-D-glycero-beta-D-manno-heptose = ADP-L-glycero-beta-D-manno-heptose [RHEA:17577]

Pathway: ADP-L-glycero-beta-D-manno-heptose biosynthesis (nucleotide-sugar biosynthesis) in Spiribacter aquaticus.
